IMP biosynthesis via de novo pathway in Gaiella occulta

Class: Purine metabolism. Proteins placed by automatic annotation (unreviewed entries).

Sub-pathway: IMP from 5-formamido-1-(5-phospho-D-ribosyl)imidazole-4-carboxamide
Step 1 of 1: IMP cyclohydrolase (EC 3.5.4.10); phosphoribosylaminoimidazolecarboxamide formyltransferase (EC 2.1.2.3). Genes: purH (Gocc_0349, A0A7M2Z0V7)
  IMP + H2O = 5-formamido-1-(5-phospho-D-ribosyl)imidazole-4-carboxamide [RHEA:18445]
  (6R)-10-formyltetrahydrofolate + 5-amino-1-(5-phospho-beta-D-ribosyl)imidazole-4-carboxamide = 5-formamido-1-(5-phospho-D-ribosyl)imidazole-4-carboxamide + (6S)-5,6,7,8-tetrahydrofolate [RHEA:22192]

Sub-pathway: N(1)-(5-phospho-D-ribosyl)glycinamide from 5-phospho-alpha-D-ribose 1-diphosphate
Step 1 of 2: amidophosphoribosyltransferase (EC 2.4.2.14). Genes: purF (Gocc_0346, A0A7M2Z0R8)
  5-phospho-beta-D-ribosylamine + L-glutamate + diphosphate = 5-phospho-alpha-D-ribose 1-diphosphate + L-glutamine + H2O [RHEA:14905]
Step 2 of 2: phosphoribosylamine--glycine ligase (EC 6.3.4.13). Genes: purD (Gocc_0333, A0A7M2Z235)
  5-phospho-beta-D-ribosylamine + glycine + ATP = N(1)-(5-phospho-beta-D-ribosyl)glycinamide + ADP + phosphate + H(+) [RHEA:17453]

Sub-pathway: N(2)-formyl-N(1)-(5-phospho-D-ribosyl)glycinamide from N(1)-(5-phospho-D-ribosyl)glycinamide (10-formyl THF route)
Step 1 of 1: phosphoribosylglycinamide formyltransferase 1 (EC 2.1.2.2). Genes: purN (Gocc_0348, A0A7M2Z1D1)
  N(1)-(5-phospho-beta-D-ribosyl)glycinamide + (6R)-10-formyltetrahydrofolate = N(2)-formyl-N(1)-(5-phospho-beta-D-ribosyl)glycinamide + (6S)-5,6,7,8-tetrahydrofolate + H(+) [RHEA:15053]

Sub-pathway: 5-amino-1-(5-phospho-D-ribosyl)imidazole from N(2)-formyl-N(1)-(5-phospho-D-ribosyl)glycinamide
Step 1 of 2: phosphoribosylformylglycinamidine synthase (EC 6.3.5.3). Genes: purL (Gocc_0345, A0A7M2Z0I6), purS (Gocc_0336, A0A7M2Z0R3)
  N(2)-formyl-N(1)-(5-phospho-beta-D-ribosyl)glycinamide + L-glutamine + ATP + H2O = 2-formamido-N(1)-(5-O-phospho-beta-D-ribosyl)acetamidine + L-glutamate + ADP + phosphate + H(+) [RHEA:17129]
Step 1 of 2: phosphoribosylformylglycinamidine synthase (EC 6.3.5.3); glutaminase (EC 3.5.1.2). Genes: purQ (Gocc_0337, A0A7M2Z0G8)
  N(2)-formyl-N(1)-(5-phospho-beta-D-ribosyl)glycinamide + L-glutamine + ATP + H2O = 2-formamido-N(1)-(5-O-phospho-beta-D-ribosyl)acetamidine + L-glutamate + ADP + phosphate + H(+) [RHEA:17129]
  L-glutamine + H2O = L-glutamate + NH4(+) [RHEA:15889]
Step 2 of 2: phosphoribosylformylglycinamidine cyclo-ligase (EC 6.3.3.1). Genes: purM (Gocc_0347, A0A7M2Z0H7)
  2-formamido-N(1)-(5-O-phospho-beta-D-ribosyl)acetamidine + ATP = 5-amino-1-(5-phospho-beta-D-ribosyl)imidazole + ADP + phosphate + H(+) [RHEA:23032]

Sub-pathway: 5-amino-1-(5-phospho-D-ribosyl)imidazole-4-carboxylate from 5-amino-1-(5-phospho-D-ribosyl)imidazole (N5-CAIR route)
Step 1 of 2: 5-(carboxyamino)imidazole ribonucleotide synthase (EC 6.3.4.18). Genes: purK (Gocc_1686, A0A7M2YZ81)
  5-amino-1-(5-phospho-beta-D-ribosyl)imidazole + hydrogencarbonate + ATP = 5-carboxyamino-1-(5-phospho-D-ribosyl)imidazole + ADP + phosphate + 2 H(+) [RHEA:19317]
Step 2 of 2: 5-(carboxyamino)imidazole ribonucleotide mutase (EC 5.4.99.18). Genes: purE (Gocc_1685, A0A7M2YXL6)
  5-carboxyamino-1-(5-phospho-D-ribosyl)imidazole + H(+) = 5-amino-1-(5-phospho-D-ribosyl)imidazole-4-carboxylate [RHEA:13193]

Sub-pathway: 5-amino-1-(5-phospho-D-ribosyl)imidazole-4-carboxamide from 5-amino-1-(5-phospho-D-ribosyl)imidazole-4-carboxylate
Step 1 of 2: phosphoribosylaminoimidazolesuccinocarboxamide synthase (EC 6.3.2.6). Genes: purC (Gocc_0335, A0A7M2Z0H5)
  5-amino-1-(5-phospho-D-ribosyl)imidazole-4-carboxylate + L-aspartate + ATP = (2S)-2-[5-amino-1-(5-phospho-beta-D-ribosyl)imidazole-4-carboxamido]succinate + ADP + phosphate + 2 H(+) [RHEA:22628]
Step 2 of 2: adenylosuccinate lyase (EC 4.3.2.2). Genes: Gocc_0334 (A0A7M2Z1J9)
  (2S)-2-[5-amino-1-(5-phospho-beta-D-ribosyl)imidazole-4-carboxamido]succinate = 5-amino-1-(5-phospho-beta-D-ribosyl)imidazole-4-carboxamide + fumarate [RHEA:23920]
  N(6)-(1,2-dicarboxyethyl)-AMP = fumarate + AMP [RHEA:16853]
